Levilactobacillus brevis UH013_6

Carbohydrate-active enzymes of this genome, by CAZy family (locus or protein name [GenBank protein]).
Taxonomy ID: 1580
Lineage: cellular organisms; Bacteria; Bacillati; Bacillota; Bacilli; Lactobacillales; Lactobacillaceae; Levilactobacillus
Glycoside Hydrolases (GH) in 27 proteins; GlycosylTransferases (GT) in 18 proteins; Carbohydrate Esterases (CE) in 3 proteins; Carbohydrate-Binding Modules (CBM) in 7 proteins

GH1
  LBUH0136_LBREVIS_UH013_6_00131 (BglA) [CAN3506742.1]
GH2
  LBUH0136_LBREVIS_UH013_6_00645 (LacL) [CAN3507750.1]
  LBUH0136_LBREVIS_UH013_6_00452 (UidA) (fragment) [CAN3507376.1]
GH3
  LBUH0136_LBREVIS_UH013_6_00956 (BglB) [CAN3508368.1]
GH8
  LBUH0136_LBREVIS_UH013_6_00949 [CAN3508354.1]
GH13
  LBUH0136_LBREVIS_UH013_6_00724 (Mall_2) [CAN3507908.1]
  LBUH0136_LBREVIS_UH013_6_00284 (Mall_1) [CAN3507040.1]
GH25
  LBUH0136_LBREVIS_UH013_6_01660 [CAN3509205.1]
  LBUH0136_LBREVIS_UH013_6_01336 [CAN3508870.1]
  LBUH0136_LBREVIS_UH013_6_00289 [CAN3507050.1]
  LBUH0136_LBREVIS_UH013_6_00950 [CAN3508356.1]
GH30
  LBUH0136_LBREVIS_UH013_6_00679 [CAN3507818.1]
GH31
  LBUH0136_LBREVIS_UH013_6_00134 (XylQ) [CAN3506748.1]
  LBUH0136_LBREVIS_UH013_6_00453 [CAN3507378.1]
GH36
  LBUH0136_LBREVIS_UH013_6_01158 (AgaA) [CAN3508700.1]
GH43
  LBUH0136_LBREVIS_UH013_6_01168 [CAN3508710.1]
GH43+CBM91
  LBUH0136_LBREVIS_UH013_6_00620 (XynB) [CAN3507700.1]
GH51
  LBUH0136_LBREVIS_UH013_6_00684 (Abfa_1) [CAN3507828.1]
  LBUH0136_LBREVIS_UH013_6_01166 (Abfa_2) [CAN3508708.1]
GH65
  LBUH0136_LBREVIS_UH013_6_01400 (TrepP) [CAN3508917.1]
  LBUH0136_LBREVIS_UH013_6_00732 (TreP) [CAN3507924.1]
  LBUH0136_LBREVIS_UH013_6_00232 (MalP) [CAN3506936.1]
GH73
  LBUH0136_LBREVIS_UH013_6_01117 [CAN3508659.1]
  LBUH0136_LBREVIS_UH013_6_02240 [CAN3509761.1]
GH104
  LBUH0136_LBREVIS_UH013_6_00017 [CAN3506391.1]
GHnc
  LBUH0136_LBREVIS_UH013_6_01646 [CAN3509191.1]
  LBUH0136_LBREVIS_UH013_6_01958 (MltG) [CAN3509503.1]
GT2
  LBUH0136_LBREVIS_UH013_6_02016 (IcaA) (fragment) [CAN3509561.1]
  LBUH0136_LBREVIS_UH013_6_01343 [CAN3508876.1]
  LBUH0136_LBREVIS_UH013_6_00290 (YkoT) [CAN3507052.1]
  LBUH0136_LBREVIS_UH013_6_02017 (ArnC) (fragment) [CAN3509562.1]
  LBUH0136_LBREVIS_UH013_6_01844 [CAN3509389.1]
GT4
  LBUH0136_LBREVIS_UH013_6_01272 (fragment) [CAN3508806.1]
  LBUH0136_LBREVIS_UH013_6_01367 [CAN3508900.1]
  LBUH0136_LBREVIS_UH013_6_01452 (Gtfa_2) [CAN3508967.1]
  LBUH0136_LBREVIS_UH013_6_01368 (CpoA) [CAN3508901.1]
  LBUH0136_LBREVIS_UH013_6_01451 (Gtfa_1) [CAN3508966.1]
GT26
  LBUH0136_LBREVIS_UH013_6_02387 (TagA) [CAN3509905.1]
GT28
  LBUH0136_LBREVIS_UH013_6_01467 (MurG) [CAN3508982.1]
GT51
  LBUH0136_LBREVIS_UH013_6_01427 (PbpF) [CAN3508942.1]
  LBUH0136_LBREVIS_UH013_6_01800 (PonA) [CAN3509345.1]
GT119
  LBUH0136_LBREVIS_UH013_6_00746 (Roda_1) [CAN3507952.1]
  LBUH0136_LBREVIS_UH013_6_02144 (Roda_2) [CAN3509668.1]
  LBUH0136_LBREVIS_UH013_6_01514 (FtsW) [CAN3509029.1]
GTnc
  LBUH0136_LBREVIS_UH013_6_00214 [CAN3506900.1]
CE4
  LBUH0136_LBREVIS_UH013_6_00316 (IcaB) [CAN3507104.1]
  LBUH0136_LBREVIS_UH013_6_00634 [CAN3507728.1]
CE9
  LBUH0136_LBREVIS_UH013_6_02390 (NagA) [CAN3509908.1]
CBM50
  LBUH0136_LBREVIS_UH013_6_00471 [CAN3507414.1]
  LBUH0136_LBREVIS_UH013_6_00468 [CAN3507408.1]
  LBUH0136_LBREVIS_UH013_6_01633 [CAN3509178.1]
  LBUH0136_LBREVIS_UH013_6_01647 [CAN3509192.1]
  LBUH0136_LBREVIS_UH013_6_01724 [CAN3509269.1]
CBM50+CBM50
  LBUH0136_LBREVIS_UH013_6_01499 (YneA) [CAN3509014.1]